L-threonine biosynthesis in Parasphaerochaeta coccoides DSM 17374

Class: Amino-acid biosynthesis. Proteins placed by automatic annotation (unreviewed entries).

Sub-pathway: L-threonine from L-aspartate
Step 1 of 5: aspartate kinase (EC 2.7.2.4). Genes: Spico_0268 (F4GH23)
  L-aspartate + ATP = 4-phospho-L-aspartate + ADP [RHEA:23776]
Step 1 of 5: aspartate kinase (EC 2.7.2.4); homoserine dehydrogenase (EC 1.1.1.3). Genes: Spico_0429 (F4GIE9)
  L-aspartate + ATP = 4-phospho-L-aspartate + ADP [RHEA:23776]
  L-homoserine + NAD(+) = L-aspartate 4-semialdehyde + NADH + H(+) [RHEA:15757]
  L-homoserine + NADP(+) = L-aspartate 4-semialdehyde + NADPH + H(+) [RHEA:15761]
Step 5 of 5: threonine synthase (EC 4.2.3.1). Genes: Spico_0430 (F4GIF0)
  O-phospho-L-homoserine + H2O = L-threonine + phosphate [RHEA:10840]
